A KEGG organism pathway
Organism: Candidatus Borrelia undatumii AG58
Projected from a reference pathway through KEGG orthologs, so not all of it need apply to this organism.
Only part of this genome's gene assignments is listed here.

Reactions:
N-Acetyl-D-glucosamine 6-phosphate => D-Glucosamine 6-phosphate. N-Acetyl-D-glucosamine 6-phosphate + H2O <=> D-Glucosamine 6-phosphate + Acetate (R02059, EC 3.5.1.25). Catalysed by N-acetylglucosamine-6-phosphate deacetylase: nagA (LKV13_00735).
N-Acetyl-D-glucosamine => N-Acetyl-D-glucosamine 6-phosphate. Protein N(pi)-phospho-L-histidine + N-Acetyl-D-glucosamine <=> Protein histidine + N-Acetyl-D-glucosamine 6-phosphate (R05199, EC 2.7.1.193). Catalysed by sugar PTS system EIIA component: crr (LKV13_02835).
N-Acetylmuramate => N-Acetylmuramic acid 6-phosphate. N-Acetylmuramate + Protein N(pi)-phospho-L-histidine <=> N-Acetylmuramic acid 6-phosphate + Protein histidine (R08559, EC 2.7.1.192). Catalysed by sugar PTS system EIIA component: crr.
D-Glucose => alpha-D-Glucose 6-phosphate. Protein N(pi)-phospho-L-histidine + D-Glucose <=> Protein histidine + alpha-D-Glucose 6-phosphate (R02738, EC 2.7.1.199). Catalysed by sugar PTS system EIIA component: crr.

Name of this pathway: Amino sugar and nucleotide sugar metabolism - Candidatus Borrelia undatumii AG58
KEGG pathway buw00520
Class: Metabolism > Glycan biosynthesis and metabolism
